Organism: Xanthomonas cerealis pv. cerealis. Proteins placed by automatic annotation (unreviewed entries).

Member: enoyl-[acyl-carrier-protein] reductase (NADH) (EC 1.3.1.9); trans-2-enoyl-CoA reductase (NAD(+)) (EC 1.3.1.44). Genes: fabV (E4A48_17160, A0A514EGL5)
  a 2,3-saturated acyl-[ACP] + NAD(+) = a (2E)-enoyl-[ACP] + NADH + H(+) [RHEA:10240]
  a 2,3-saturated acyl-CoA + NAD(+) = a (2E)-enoyl-CoA + NADH + H(+) [RHEA:18177]
Member: beta-ketoacyl-[acyl-carrier-protein] synthase III (EC 2.3.1.180). Genes: fabH (E4A48_12140, A0A514EE97)
  malonyl-[ACP] + acetyl-CoA + H(+) = 3-oxobutanoyl-[ACP] + CO2 + CoA [RHEA:12080]
Member: 3-hydroxyacyl-[acyl-carrier-protein] dehydratase (EC 4.2.1.59); trans-2-decenoyl-[acyl-carrier-protein] isomerase (EC 5.3.3.14). Genes: fabA (E4A48_14360, A0A514EFA9)
  a (3R)-hydroxyacyl-[ACP] = a (2E)-enoyl-[ACP] + H2O [RHEA:13097]
  (3R)-hydroxydecanoyl-[ACP] = (2E)-decenoyl-[ACP] + H2O [RHEA:41860]
  (2E)-decenoyl-[ACP] = (3Z)-decenoyl-[ACP] [RHEA:23568]
Member: 3-oxoacyl-[acyl-carrier-protein] reductase (EC 1.1.1.100). Genes: fabG (E4A48_12130, A0A514EEA1)
  a (3R)-hydroxyacyl-[ACP] + NADP(+) = a 3-oxoacyl-[ACP] + NADPH + H(+) [RHEA:17397]
Member: beta-ketoacyl-[acyl-carrier-protein] synthase I (EC 2.3.1.41). Genes: fabB (E4A48_14365, A0A514EFA7)
  a fatty acyl-[ACP] + malonyl-[ACP] + H(+) = a 3-oxoacyl-[ACP] + holo-[ACP] + CO2 [RHEA:22836]
  (3Z)-decenoyl-[ACP] + malonyl-[ACP] + H(+) = 3-oxo-(5Z)-dodecenoyl-[ACP] + holo-[ACP] + CO2 [RHEA:54940]
Member: beta-ketoacyl-[acyl-carrier-protein] synthase I (EC 2.3.1.41); beta-ketoacyl-[acyl-carrier-protein] synthase II (EC 2.3.1.179). Genes: fabF (E4A48_12120, A0A514EE78)
  a fatty acyl-[ACP] + malonyl-[ACP] + H(+) = a 3-oxoacyl-[ACP] + holo-[ACP] + CO2 [RHEA:22836]
  (9Z)-hexadecenoyl-[ACP] + malonyl-[ACP] + H(+) = 3-oxo-(11Z)-octadecenoyl-[ACP] + holo-[ACP] + CO2 [RHEA:55040]
Other members. Genes: E4A48_08600 (A0A514ECJ3), acpP (E4A48_12125, A0A514EEB5), E4A48_15275 (A0A514EFR7), E4A48_16285 (A0A514EG82)

Pathway: fatty acid biosynthesis (lipid metabolism) in Xanthomonas cerealis pv. cerealis.
